# Carbohydrate metabolism > nucleotide sugar biosynthesis > GDP-D-mannose biosynthesis > GDP-D-mannose pyrophosphorylase (VTC1)

Organism: Manihot esculenta
Source: MapMan bin assignment (MapMan store resource 540)

Genes assigned to this bin (2):
- LOC110619478 (mannose-1-phosphate guanylyltransferase 1)
- LOC110624923 (mannose-1-phosphate guanylyltransferase 1)

Identifier: 3.13.1.1
Parent bin: Carbohydrate metabolism > nucleotide sugar biosynthesis > GDP-D-mannose biosynthesis
